Organism: Homo sapiens
Modification: phosphorylation
Evidence: text mining, prediction, high-throughput screens or automatic expansion of pathway diagrams; not curated as such by hand; the effect may be indirect

Proteins and sites reported downstream:
PTK2: Tyr861 [REACH; PMID 22807579]
VAV2: Tyr172 [REACH; PMID 15848800]

Upstream protein: EPHA4
Protein name: Ephrin type-A receptor 4